Organism: Thermococcus pacificus. Proteins placed by automatic annotation (unreviewed entries).

Sub-pathway: CoA from (R)-pantothenate
Step 3 of 5: phosphopantothenoylcysteine decarboxylase (EC 4.1.1.36); phosphopantothenate--cysteine ligase (CTP) (EC 6.3.2.5). Genes: coaBC (A3L08_07840, A0A218P8Y9)
  N-[(R)-4-phosphopantothenoyl]-L-cysteine + H(+) = (R)-4'-phosphopantetheine + CO2 [RHEA:16793]
  (R)-4'-phosphopantothenate + L-cysteine + CTP = N-[(R)-4-phosphopantothenoyl]-L-cysteine + CMP + diphosphate + H(+) [RHEA:19397]
Step 4 of 5: pantetheine-phosphate adenylyltransferase (EC 2.7.7.3). Genes: coaD (A3L08_01990, A0A218PA07)
  (R)-4'-phosphopantetheine + ATP + H(+) = 3'-dephospho-CoA + diphosphate [RHEA:19801]

Not placed at a step:
Member: 3-methyl-2-oxobutanoate hydroxymethyltransferase (EC 2.1.2.11). Genes: panB (A3L08_07520, A0A218P8T2)
  (6R)-5,10-methylene-5,6,7,8-tetrahydrofolate + 3-methyl-2-oxobutanoate + H2O = 2-dehydropantoate + (6S)-5,6,7,8-tetrahydrofolate [RHEA:11824]
Member: aspartate 1-decarboxylase (EC 4.1.1.11). Genes: mfnA (A3L08_02375, A0A218P657)
  L-aspartate + H(+) = beta-alanine + CO2 [RHEA:19497]
Member: 4-phosphopantoate--beta-alanine ligase (EC 6.3.2.36). Genes: A3L08_00770 (A0A218P5B4)
  (R)-4-phosphopantoate + beta-alanine + ATP = (R)-4'-phosphopantothenate + AMP + diphosphate + H(+) [RHEA:27930]
Member: pantoate kinase (EC 2.7.1.169). Genes: A3L08_01515 (A0A218P5P6)
  (R)-pantoate + ATP = (R)-4-phosphopantoate + ADP + H(+) [RHEA:28246]
Member: GTP-dependent dephospho-CoA kinase (EC 2.7.1.237). Genes: A3L08_03370 (A0A218P6M0)
  3'-dephospho-CoA + GTP = GDP + CoA + H(+) [RHEA:61156]
Member: 2-dehydropantoate 2-reductase (EC 1.1.1.169). Genes: A3L08_01255 (A0A218P5J6)
  (R)-pantoate + NAD(+) = 2-dehydropantoate + NADH + H(+) [RHEA:61292]
  (R)-pantoate + NADP(+) = 2-dehydropantoate + NADPH + H(+) [RHEA:16233]

Pathway: coenzyme A biosynthesis (cofactor biosynthesis) in Thermococcus pacificus.
